# Viral life cycle - HIV-1 - Streptococcus sp. NPS 308
KEGG pathway strn03250
Organism: Streptococcus sp. NPS 308 (Prokaryotes > Bacteria > Bacilli > Streptococcus)
Genes are placed on KEGG's reference pathway by orthology. The organism may not use every step.
Class: Genetic Information Processing > Information processing in viruses

Genes:
  SNAG_0816: putative peptidyl-prolyl cis-trans isomerase [K03767; EC 5.2.1.8]
